Citric Acid Cycle in Erwinia iniecta B120
Subsystem of EMBL GEMs Erwinia iniecta B120, a genome-scale metabolic model of Erwinia iniecta B120. It holds 12 reactions and 16 genes.
The model file names no subsystems; reactions are grouped by the subsystem or pathway that their identifiers have in BiGG, VMH, KEGG or MetaCyc, so a group may be only a fragment of its pathway.

reaction | equation | compartment | EC | gene rule | PMID
Fumarase | Fumarate + H2O ⇌ L-Malate | cytosol | 4.2.1.2 | WP_052898600.1 | -
Malate dehydrogenase | L-Malate + NAD+ ⇌ H+ + NADH + Oxaloacetate | cytosol | 1.1.1.37 | WP_052898242.1 | -
Citrate synthase | Acetyl-CoA + H2O + Oxaloacetate → Citrate + CoA + H+ | cytosol | 2.3.3.3 | WP_052896897.1 | -
Aconitase | Citrate ⇌ Isocitrate | cytosol | 4.2.1.3 | WP_052898915.1 or WP_052899105.1 | -
Aconitase (half-reaction B, Isocitrate hydro-lyase) | Cis-Aconitate + H2O ⇌ Isocitrate | cytosol | 4.2.1.3 | WP_052898915.1 or WP_052899105.1 | -
Isocitrate dehydrogenase (NADP) | Isocitrate + NADP+ ⇌ 2-Oxoglutarate + CO2 + NADPH | cytosol | 1.1.1.42 | WP_052897917.1 | -
2-Oxogluterate dehydrogenase | 2-Oxoglutarate + CoA + NAD+ → CO2 + NADH + Succinyl-CoA | cytosol | 2.3.1.61 | WP_052896885.1 and WP_052896887.1 and WP_052900329.1 | -
Succinyl-CoA synthetase (ADP-forming) | ATP + CoA + Succinate ⇌ ADP + Phosphate + Succinyl-CoA | cytosol | 6.2.1.5 | WP_052896881.1 and WP_052896883.1 | -
Aconitase (half-reaction A, Citrate hydro-lyase) | Citrate ⇌ Cis-Aconitate + H2O | cytosol | 4.2.1.3 | WP_052898915.1 or WP_052899105.1 | -
Malate dehydrogenase (ubiquinone 8 as acceptor) | L-Malate + Ubiquinone-8 → Oxaloacetate + Ubiquinol-8 | cytosol | - | WP_052898119.1 | -
Malate dehydrogenase (menaquinone 8 as acceptor) | L-Malate + Menaquinone 8 → Menaquinol 8 + Oxaloacetate | cytosol | - | WP_052898119.1 | -
Succinate dehydrogenase | FADH2 + Fumarate → FAD + Succinate | cytosol | 1.3.5.1 | WP_052896889.1 and WP_052896891.1 and WP_052896893.1 and WP_052896895.1 | -

Genes: WP_052898915.1, WP_052899105.1, WP_052896885.1, WP_052896887.1, WP_052900329.1, WP_052896897.1, WP_052898600.1, WP_052897917.1, WP_052898242.1, WP_052898119.1, WP_052896889.1, WP_052896891.1, WP_052896893.1, WP_052896895.1, WP_052896881.1, WP_052896883.1